Pathway: alpha-Linolenic acid metabolism - Drosophila erecta
KEGG pathway der00592
Organism: Drosophila erecta (Eukaryotes > Animals > Insects > Diptera)
Genes are placed on KEGG's reference pathway by orthology. The organism may not use every step.
Class: Metabolism > Lipid metabolism

## Reactions
- OPC8-CoA => trans-2-Enoyl-OPC8-CoA. OPC8-CoA + FAD <=> trans-2-Enoyl-OPC8-CoA + FADH2 (R07888, EC 1.3.3.6). Catalysed by acyl-CoA oxidase: Acox3 (6541467), 6549492, Acox57D-p (6547971), Acox57D-d (6547972), 6551554, ACOX1 (6546662).
- OPC6-CoA => trans-2-Enoyl-OPC6-CoA. OPC6-CoA + FAD <=> trans-2-Enoyl-OPC6-CoA + FADH2 (R07892, EC 1.3.3.6). Catalysed by acyl-CoA oxidase: Acox3, 6549492, Acox57D-p, Acox57D-d, 6551554, ACOX1.
- OPC4-CoA => trans-2-Enoyl-OPC4-CoA. OPC4-CoA + FAD <=> trans-2-Enoyl-OPC4-CoA + FADH2 (R07896, EC 1.3.3.6). Catalysed by acyl-CoA oxidase: Acox3, 6549492, Acox57D-p, Acox57D-d, 6551554, ACOX1.
- Phosphatidylcholine => (9Z,12Z,15Z)-Octadecatrienoic acid. Phosphatidylcholine + H2O <=> 1-Acyl-sn-glycero-3-phosphocholine + (9Z,12Z,15Z)-Octadecatrienoic acid (R07859, EC 3.1.1.4). Catalysed by secretory phospholipase A2: 6554873, GIIIspla2 (6550518), 6551099, sPLA2 (6542759), GXIVsPLA2 (6544883), 6541843; calcium-independent phospholipase A2: iPLA2-VIA (6546011).
